Organism: Candidatus Tokpelaia hoelldobleri. Proteins placed by automatic annotation (unreviewed entries).

Sub-pathway: alpha-ribazole from 5,6-dimethylbenzimidazole
Step 1 of 2: nicotinate-nucleotide--dimethylbenzimidazole phosphoribosyltransferase (EC 2.4.2.21). Genes: cobT1 (BHV28_10890, A0A1U9JV73)
  5,6-dimethylbenzimidazole + nicotinate beta-D-ribonucleotide = alpha-ribazole 5'-phosphate + nicotinate + H(+) [RHEA:11196]

Pathway: alpha-ribazole biosynthesis (nucleoside biosynthesis) in Candidatus Tokpelaia hoelldobleri.
